Protein biosynthesis > translation elongation > eEF5 poly-P/G elongation factor activity
Olea europaea, MapMan bin assignment (PLAZA 5.0)

Identifier: 17.5.3
Parent bin: Protein biosynthesis > translation elongation
Child terms with annotated genes: Protein biosynthesis > translation elongation > eEF5 poly-P/G elongation factor activity > poly-P/G elongation factor (eEF5/eIF5A) (7); Protein biosynthesis > translation elongation > eEF5 poly-P/G elongation factor activity > regulatory eEF5 hypusination (5)

Protein biosynthesis > translation elongation > eEF5 poly-P/G elongation factor activity > poly-P/G elongation factor (eEF5/eIF5A) (7):
- Oeu021092.2
- Oeu031811.2
- Oeu026463.1
- Oeu057652.1
- Oeu016758.1
- Oeu046987.1
- Oeu055090.2

Protein biosynthesis > translation elongation > eEF5 poly-P/G elongation factor activity > regulatory eEF5 hypusination (5):
- Oeu052128.1
- Oeu058648.1
- Oeu025823.1
- Oeu041828.1
- Oeu016862.1
